# Nicotinate and nicotinamide metabolism - Austwickia sp. Fred_18-Q3-R57-64_BATAC.85v2
KEGG pathway aus00760
Organism: Austwickia sp. Fred_18-Q3-R57-64_BATAC.85v2 (Prokaryotes > Bacteria > Actinomycetota > Austwickia)
The steps and any description are KEGG's general ones. This genome's genes are matched to them by orthology.
Class: Metabolism > Metabolism of cofactors and vitamins

## NAD biosynthesis, aspartate => quinolinate => NAD (module M00115, complete in this genome)
1. L-Aspartate => Iminoaspartate. L-Aspartate + Oxygen <=> Iminoaspartate + Hydrogen peroxide (R00481, EC 1.4.3.16). Catalysed by L-aspartate oxidase: IPK37_16230.
2. Iminoaspartate => Quinolinate. Quinolinate + 2 H2O + Orthophosphate <=> Iminoaspartate + Glycerone phosphate (R04292, EC 2.5.1.72). Catalysed by quinolinate synthase: nadA (IPK37_16235).
3. Quinolinate => Nicotinate D-ribonucleotide. Nicotinate D-ribonucleotide + Diphosphate + CO2 <=> Quinolinate + 5-Phospho-alpha-D-ribose 1-diphosphate (R03348, EC 2.4.2.19). Catalysed by nicotinate-nucleotide pyrophosphorylase (carboxylating): IPK37_16225.
4. Nicotinate D-ribonucleotide <=> Deamino-NAD+. ATP + Nicotinate D-ribonucleotide <=> Diphosphate + Deamino-NAD+ (R03005, EC 2.7.7.18). Catalysed by nicotinate-nucleotide adenylyltransferase: IPK37_00360.
5. Deamino-NAD+ => NAD+. ATP + Deamino-NAD+ + L-Glutamine + H2O <=> AMP + Diphosphate + NAD+ + L-Glutamate (R00257, EC 6.3.5.1). Catalysed by NAD+ synthase (glutamine-hydrolysing): IPK37_12240.

## Further reactions
- Succinate semialdehyde => Succinate. Succinate semialdehyde + NAD+ + H2O <=> Succinate + NADH + H+ (R00713, EC 1.2.1.16). Catalysed by succinate-semialdehyde dehydrogenase / glutarate-semialdehyde dehydrogenase: IPK37_02695, IPK37_06390.
- Succinate semialdehyde => Succinate. Succinate semialdehyde + NADP+ + H2O <=> Succinate + NADPH + H+ (R00714, EC 1.2.1.16, 1.2.1.79). Catalysed by succinate-semialdehyde dehydrogenase / glutarate-semialdehyde dehydrogenase: IPK37_02695, IPK37_06390.
- Nicotinate D-ribonucleotide <=> Nicotinate. Nicotinate D-ribonucleotide + Diphosphate + ADP + Orthophosphate <=> Nicotinate + 5-Phospho-alpha-D-ribose 1-diphosphate + ATP + H2O + H+ (R01724, EC 6.3.4.21). Catalysed by nicotinate phosphoribosyltransferase: IPK37_14825.
- Nicotinate D-ribonucleotide => Nicotinate D-ribonucleoside. Nicotinate D-ribonucleotide + H2O <=> Nicotinate D-ribonucleoside + Orthophosphate (R03346, EC 3.1.3.5). Catalysed by 5'-nucleotidase: IPK37_11160; 5'-nucleotidase: IPK37_08965.
- Nicotinate D-ribonucleoside <=> Nicotinate. Nicotinate D-ribonucleoside + Orthophosphate <=> Nicotinate + alpha-D-Ribose 1-phosphate + H+ (R02295, EC 2.4.2.1). Catalysed by purine-nucleoside phosphorylase: IPK37_02190; purine-nucleoside phosphorylase: deoD (IPK37_09750).
- Deamino-NAD+ => Nicotinate D-ribonucleotide. Deamino-NAD+ + H2O <=> AMP + Nicotinate D-ribonucleotide (R03004, EC 3.6.1.22). Catalysed by NAD+ diphosphatase: nudC (IPK37_04445), nudC (IPK37_14135).
- Nicotinamide => Nicotinate. Nicotinamide + H2O <=> Nicotinate + Ammonia (R01268, EC 3.5.1.19). Catalysed by nicotinamidase/pyrazinamidase: IPK37_14820.
- NAD+ => Nicotinamide D-ribonucleotide. NAD+ + H2O <=> AMP + Nicotinamide D-ribonucleotide (R00103, EC 3.6.1.22). Catalysed by NAD+ diphosphatase: nudC.
- Nicotinamide D-ribonucleotide <=> NAD+. ATP + Nicotinamide D-ribonucleotide <=> Diphosphate + NAD+ (R00137, EC 2.7.7.18). Catalysed by nicotinate-nucleotide adenylyltransferase: IPK37_00360.
- NAD+ => NADP+. ATP + NAD+ <=> ADP + NADP+ (R00104, EC 2.7.1.23). Catalysed by NAD+ kinase: IPK37_19680.
- NAD+ => Nicotinamide. NAD+ + Histone N6-acetyl-L-lysine + H2O <=> Nicotinamide + Histone-L-lysine + O-Acetyl-ADP-ribose + H+ (R10633, EC 2.3.1.286). Catalysed by NAD-dependent protein deacetylase/lipoamidase: IPK37_07765, IPK37_09150.
- NAD+ => Nicotinamide. NAD+ + Protein N6-acetyl-L-lysine + H2O <=> Nicotinamide + Protein lysine + O-Acetyl-ADP-ribose + H+ (R10634, EC 2.3.1.286). Catalysed by NAD-dependent protein deacetylase/lipoamidase: IPK37_07765, IPK37_09150.
- NAD+ <=> NADP+. NADPH + NAD+ + H+ <=> NADP+ + NADH + H+ (R13176, EC 7.1.1.1). Catalysed by proton-translocating NAD(P)+ transhydrogenase subunit alpha: IPK37_13145; proton-translocating NAD(P)+ transhydrogenase subunit beta: pntB (IPK37_13140).
- Nicotinamide D-ribonucleotide => Nicotinate D-ribonucleotide. Nicotinamide D-ribonucleotide + H2O <=> Nicotinate D-ribonucleotide + Ammonia (R02322, EC 3.5.1.42). Catalysed by nicotinamide-nucleotide amidase: IPK37_15715.
- Nicotinamide D-ribonucleotide => Nicotinamide-beta-riboside. Nicotinamide D-ribonucleotide + H2O <=> Nicotinamide-beta-riboside + Orthophosphate (R02323, EC 3.1.3.5). Catalysed by 5'-nucleotidase: IPK37_11160; 5'-nucleotidase: IPK37_08965.
- Nicotinamide-beta-riboside <=> Nicotinamide. Nicotinamide-beta-riboside + Orthophosphate <=> Nicotinamide + alpha-D-Ribose 1-phosphate (R02294, EC 2.4.2.1). Catalysed by purine-nucleoside phosphorylase: IPK37_02190; purine-nucleoside phosphorylase: deoD.

## Modules complete in this genome
- NAD biosynthesis, aspartate => quinolinate => NAD (M00115)
